Organism: Digitaria exilis
Source: MapMan bin assignment (PLAZA 5.0)

Cysteine-type peptidase activities (81):
Dexi7B01G0023200, Dexi1B01G0006120, Dexi7A01G0001290, Dexi7B01G0023230, Dexi1B01G0020470, Dexi5A01G0015920, Dexi7B01G0002220, Dexi5B01G0017950, Dexi3B01G0008400, Dexi9B01G0037100, Dexi1A01G0006440, Dexi7B01G0015370, Dexi7A01G0022510, Dexi5A01G0003790, Dexi1B01G0013070, Dexi7A01G0001340, Dexi7A01G0014490, Dexi7A01G0021060, Dexi7B01G0014770, Dexi5A01G0017640, Dexi9B01G0008110, Dexi9A01G0013050, Dexi4B01G0004790, Dexi1A01G0016260, Dexi9A01G0027180,
Dexi7A01G0002600, Dexi1A01G0021850, Dexi7B01G0021770, Dexi6B01G0008590, Dexi3A01G0014580, Dexi6A01G0009720, Dexi7A01G0001300, Dexi1B01G0024190, Dexi1B01G0030110, Dexi9B01G0026220, Dexi4A01G0000430, Dexi9B01G0020410, Dexi4A01G0006060, Dexi2A01G0017950, Dexi7B01G0002250, Dexi3B01G0014770, Dexi7A01G0013930, Dexi2B01G0016880, Dexi9A01G0008530, Dexi9A01G0020880, Dexi7A01G0021890, Dexi6B01G0008610, Dexi1A01G0006410, Dexi6A01G0009730, Dexi1B01G0027500,
Dexi9B01G0015400, Dexi7B01G0022640, Dexi7A01G0022470, Dexi1A01G0031110, Dexi6B01G0008550, Dexi2A01G0018910, Dexi9B01G0033420, Dexi6A01G0009770, Dexi9A01G0038160, Dexi1A01G0013850, Dexi2B01G0017660, Dexi6B01G0008560, Dexi9B01G0029390, Dexi1A01G0028010, Dexi7B01G0002190, Dexi9A01G0034660, Dexi9A01G0048630, Dexi9A01G0030490, Dexi5B01G0003810, Dexi1B01G0006150, Dexi1A01G0025300, Dexi7B01G0003640, Dexi7B01G0002230, Dexi7A01G0001280, Dexi1B01G0015160,
Dexi8A01G0005040, Dexi2B01G0025320, Dexi3A01G0008340, Dexi4B01G0000490, Dexi9B01G0048060, Dexi2A01G0026670

Serine-type peptidase activities (288):
Dexi1A01G0001070, Dexi1A01G0008110, Dexi1A01G0011810, Dexi1A01G0015540, Dexi1A01G0017550, Dexi1A01G0021330, Dexi1A01G0021340, Dexi1A01G0022600, Dexi1A01G0026100, Dexi1A01G0029530, Dexi1A01G0030030, Dexi1B01G0000990, Dexi1B01G0007820, Dexi1B01G0011240, Dexi1B01G0012080, Dexi1B01G0014560, Dexi1B01G0016410, Dexi1B01G0019870, Dexi1B01G0019880, Dexi1B01G0021600, Dexi1B01G0024950, Dexi1B01G0025950, Dexi1B01G0028050, Dexi1B01G0028870, Dexi2A01G0005950,
Dexi2A01G0006000, Dexi2A01G0008110, Dexi2A01G0010270, Dexi2A01G0011120, Dexi2A01G0011140, Dexi2A01G0015460, Dexi2A01G0018750, Dexi2A01G0019920, Dexi2A01G0019930, Dexi2A01G0019940, Dexi2A01G0019950, Dexi2A01G0019960, Dexi2A01G0019970, Dexi2A01G0019980, Dexi2A01G0020910, Dexi2A01G0023840, Dexi2A01G0024060, Dexi2A01G0024220, Dexi2A01G0026520, Dexi2A01G0035390, Dexi2A01G0035490, Dexi2A01G0037240, Dexi2B01G0010450, Dexi2B01G0010460, Dexi2B01G0010470,
Dexi2B01G0014430, Dexi2B01G0014440, Dexi2B01G0017550, Dexi2B01G0018190, Dexi2B01G0018670, Dexi2B01G0018680, Dexi2B01G0018690, Dexi2B01G0018700, Dexi2B01G0018710, Dexi2B01G0018720, Dexi2B01G0018730, Dexi2B01G0019630, Dexi2B01G0022480, Dexi2B01G0022710, Dexi2B01G0022910, Dexi2B01G0025150, Dexi2B01G0034140, Dexi2B01G0034220, Dexi2B01G0036260, Dexi3A01G0005240, Dexi3A01G0005630, Dexi3A01G0005640, Dexi3A01G0006190, Dexi3A01G0007220, Dexi3A01G0011240,
Dexi3A01G0012320, Dexi3A01G0014740, Dexi3A01G0015330, Dexi3A01G0016090, Dexi3A01G0018030, Dexi3A01G0018610, Dexi3A01G0019830, Dexi3A01G0023760, Dexi3A01G0028010, Dexi3A01G0034950, Dexi3A01G0034960, Dexi3A01G0035620, Dexi3B01G0005240, Dexi3B01G0005660, Dexi3B01G0005670, Dexi3B01G0006130, Dexi3B01G0007180, Dexi3B01G0011370, Dexi3B01G0012430, Dexi3B01G0014940, Dexi3B01G0015590, Dexi3B01G0015600, Dexi3B01G0016420, Dexi3B01G0018460, Dexi3B01G0019050,
Dexi3B01G0020440, Dexi3B01G0023480, Dexi3B01G0024460, Dexi3B01G0028940, Dexi3B01G0036740, Dexi3B01G0036750, Dexi3B01G0036760, Dexi3B01G0037490, Dexi4A01G0002410, Dexi4A01G0004770, Dexi4A01G0006370, Dexi4A01G0009420, Dexi4A01G0014360, Dexi4A01G0014510, Dexi4A01G0017910, Dexi4A01G0018980, Dexi4A01G0019010, Dexi4A01G0022520, Dexi4B01G0002880, Dexi4B01G0004460, Dexi4B01G0006150, Dexi4B01G0009790, Dexi4B01G0014340, Dexi4B01G0014530, Dexi4B01G0018520,
Dexi4B01G0018550, Dexi4B01G0021780, Dexi5A01G0005170, Dexi5A01G0005190, Dexi5A01G0012280, Dexi5A01G0012580, Dexi5A01G0013540, Dexi5A01G0015090, Dexi5A01G0015100, Dexi5A01G0015110, Dexi5A01G0015130, Dexi5A01G0025740, Dexi5A01G0026620, Dexi5A01G0027820, Dexi5A01G0027940, Dexi5A01G0028120, Dexi5A01G0030090, Dexi5A01G0031630, Dexi5A01G0033570, Dexi5A01G0033580, Dexi5A01G0034770, Dexi5B01G0006080, Dexi5B01G0006100, Dexi5B01G0006110, Dexi5B01G0012600,
Dexi5B01G0012880, Dexi5B01G0013720, Dexi5B01G0015250, Dexi5B01G0015260, Dexi5B01G0015270, Dexi5B01G0015280, Dexi5B01G0026010, Dexi5B01G0026850, Dexi5B01G0028010, Dexi5B01G0028120, Dexi5B01G0028350, Dexi5B01G0028450, Dexi5B01G0030410, Dexi5B01G0031970, Dexi5B01G0034840, Dexi6A01G0003400, Dexi6A01G0005490, Dexi6A01G0010200, Dexi6A01G0010210, Dexi6A01G0010570, Dexi6A01G0010960, Dexi6A01G0014260, Dexi6A01G0020370, Dexi6A01G0021420, Dexi6B01G0003210,
Dexi6B01G0005070, Dexi6B01G0009090, Dexi6B01G0012550, Dexi6B01G0013500, Dexi6B01G0019430, Dexi6B01G0020420, Dexi7A01G0002880, Dexi7A01G0005060, Dexi7A01G0005070, Dexi7A01G0005080, Dexi7A01G0008790, Dexi7A01G0013170, Dexi7A01G0014240, Dexi7A01G0015920, Dexi7B01G0000340, Dexi7B01G0000730, Dexi7B01G0000740, Dexi7B01G0003720, Dexi7B01G0003730, Dexi7B01G0005950, Dexi7B01G0005960, Dexi7B01G0005990, Dexi7B01G0009670, Dexi7B01G0013950, Dexi7B01G0016620,
Dexi8A01G0003400, Dexi8A01G0007320, Dexi8A01G0008650, Dexi8A01G0008810, Dexi8A01G0010980, Dexi8A01G0012210, Dexi8A01G0012220, Dexi8A01G0018320, Dexi8B01G0003020, Dexi8B01G0006310, Dexi8B01G0007550, Dexi8B01G0007710, Dexi8B01G0009760, Dexi8B01G0011040, Dexi8B01G0011050, Dexi8B01G0016510, Dexi8B01G0016790, Dexi9A01G0007740, Dexi9A01G0010120, Dexi9A01G0010130, Dexi9A01G0010140, Dexi9A01G0014960, Dexi9A01G0018500, Dexi9A01G0018510, Dexi9A01G0024580,
Dexi9A01G0027510, Dexi9A01G0027520, Dexi9A01G0027530, Dexi9A01G0027620, Dexi9A01G0030130, Dexi9A01G0030150, Dexi9A01G0030160, Dexi9A01G0031030, Dexi9A01G0032730, Dexi9A01G0033410, Dexi9A01G0033420, Dexi9A01G0033430, Dexi9A01G0033870, Dexi9A01G0035250, Dexi9A01G0036040, Dexi9A01G0037780, Dexi9A01G0037860, Dexi9A01G0037900, Dexi9A01G0041350, Dexi9A01G0044560, Dexi9A01G0049110, Dexi9B01G0007400, Dexi9B01G0009710, Dexi9B01G0009720, Dexi9B01G0009730,
Dexi9B01G0011810, Dexi9B01G0017980, Dexi9B01G0017990, Dexi9B01G0023590, Dexi9B01G0026460, Dexi9B01G0026470, Dexi9B01G0026540, Dexi9B01G0029010, Dexi9B01G0029030, Dexi9B01G0029940, Dexi9B01G0030710, Dexi9B01G0031500, Dexi9B01G0032260, Dexi9B01G0032680, Dexi9B01G0032690, Dexi9B01G0033890, Dexi9B01G0034700, Dexi9B01G0036700, Dexi9B01G0036770, Dexi9B01G0036800, Dexi9B01G0040520, Dexi9B01G0043820, Dexi9B01G0045890, Dexi9B01G0048580, DexiUA01G0000090,
DexiUA01G0001460, DexiUA01G0003200, DexiUA01G0004230, DexiUA01G0004620, DexiUA01G0006350, DexiUA01G0006360, DexiUA01G0010730, DexiUA01G0016330, DexiUA01G0019570, DexiUA01G0019590, DexiUA01G0019970, DexiUA01G0024060, DexiUA01G0024070

Aspartic-type peptidase activities (229):
Dexi3B01G0017180, Dexi1B01G0024830, Dexi7B01G0014670, Dexi8A01G0005680, Dexi8A01G0008430, Dexi8B01G0007470, Dexi3A01G0016230, Dexi3A01G0032890, Dexi3B01G0016570, Dexi1B01G0024520, Dexi4B01G0012290, Dexi5B01G0038010, Dexi4B01G0012560, Dexi4B01G0012360, Dexi9A01G0044080, Dexi6A01G0016690, Dexi4B01G0016100, Dexi4B01G0001500, Dexi2B01G0027610, Dexi4A01G0001200, Dexi1A01G0013940, Dexi3A01G0016750, Dexi4A01G0012480, Dexi8B01G0007330, Dexi4B01G0012410,
Dexi8B01G0004880, Dexi6B01G0007970, Dexi3A01G0032940, Dexi2A01G0031930, Dexi7A01G0007960, Dexi4A01G0012450, Dexi3B01G0034370, Dexi6B01G0018350, Dexi3B01G0009900, Dexi8A01G0008420, Dexi5B01G0037980, Dexi8A01G0008480, Dexi3B01G0034380, Dexi4A01G0023610, Dexi2B01G0030790, Dexi4B01G0001380, Dexi1B01G0003220, Dexi4B01G0007930, Dexi7B01G0024290, Dexi8A01G0011600, Dexi3B01G0035360, Dexi4B01G0012590, Dexi8B01G0007420, Dexi3A01G0014350, Dexi1B01G0013160,
Dexi2B01G0018090, Dexi9B01G0013760, Dexi8B01G0011450, Dexi4A01G0016310, Dexi3B01G0003290, Dexi4A01G0012470, Dexi5B01G0038020, Dexi4B01G0007900, Dexi2B01G0027620, Dexi2B01G0027630, Dexi1A01G0025650, Dexi8B01G0007460, Dexi2A01G0028800, Dexi4A01G0001210, Dexi3A01G0003260, Dexi5B01G0023620, Dexi2B01G0034430, Dexi2B01G0019770, Dexi4B01G0001450, Dexi5A01G0004440, Dexi2A01G0028840, Dexi5B01G0038000, Dexi7B01G0008830, Dexi8A01G0005660, Dexi2A01G0028820,
Dexi6B01G0014370, Dexi9B01G0036270, Dexi3A01G0016740, Dexi4B01G0011280, Dexi1B01G0024510, Dexi4A01G0012220, Dexi6B01G0014380, Dexi2A01G0021150, Dexi3B01G0033800, Dexi3A01G0004550, Dexi4A01G0017290, Dexi3A01G0009770, Dexi4A01G0001350, Dexi4A01G0012490, Dexi1A01G0003110, Dexi2A01G0028770, Dexi8A01G0008400, Dexi4A01G0012260, Dexi5A01G0013740, Dexi2B01G0027570, Dexi4B01G0012570, DexiUA01G0027730, DexiUA01G0005010, Dexi3B01G0014560, Dexi4B01G0012550,
Dexi5A01G0038090, Dexi1A01G0026370, Dexi4B01G0001510, Dexi2B01G0016840, Dexi8A01G0008500, Dexi8A01G0005620, Dexi3B01G0035370, Dexi3B01G0010700, Dexi3A01G0025840, Dexi8B01G0010480, Dexi4B01G0001390, Dexi5A01G0022430, Dexi5B01G0023590, Dexi2A01G0035710, Dexi4A01G0012460, Dexi6A01G0016680, Dexi1A01G0025640, Dexi7B01G0008730, Dexi2A01G0028710, Dexi2A01G0028790, Dexi2A01G0028730, Dexi2A01G0028810, Dexi3A01G0024440, Dexi8A01G0012720, Dexi1B01G0026490,
Dexi2B01G0019790, Dexi4B01G0012340, Dexi8B01G0004860, Dexi4B01G0012330, Dexi8B01G0004870, Dexi4B01G0001460, Dexi1A01G0025920, Dexi7B01G0003790, Dexi4A01G0012210, Dexi2A01G0028720, Dexi4A01G0012290, Dexi1B01G0025190, Dexi5B01G0004530, Dexi6A01G0009240, Dexi2B01G0019750, Dexi4A01G0012190, Dexi2A01G0019300, Dexi9B01G0036280, Dexi3B01G0004600, Dexi3B01G0031990, Dexi4B01G0012280, Dexi4B01G0016970, Dexi4B01G0012600, Dexi4A01G0001340, Dexi4A01G0012200,
Dexi8A01G0012710, Dexi4B01G0012420, Dexi4A01G0012280, Dexi8A01G0008380, Dexi8A01G0008390, Dexi5A01G0023320, Dexi8B01G0011440, Dexi7B01G0004860, Dexi3B01G0033810, Dexi1A01G0013250, Dexi6B01G0007960, Dexi2A01G0028740, Dexi7A01G0003960, Dexi2B01G0027650, Dexi3B01G0026500, Dexi2A01G0028750, Dexi6B01G0014400, Dexi5B01G0007670, Dexi2A01G0009480, Dexi2B01G0027600, Dexi4A01G0012500, Dexi4A01G0011000, Dexi4B01G0023040, Dexi4A01G0008470, Dexi2B01G0023400,
Dexi7A01G0003940, Dexi7A01G0007940, Dexi3A01G0019240, Dexi8A01G0011590, Dexi5A01G0038140, Dexi5A01G0028810, Dexi2B01G0027530, Dexi5B01G0037970, Dexi3A01G0012720, Dexi8A01G0008490, Dexi5B01G0029060, Dexi3A01G0032960, Dexi8B01G0007340, Dexi5B01G0038030, Dexi4A01G0008480, Dexi4A01G0012270, Dexi4A01G0007600, Dexi4B01G0007920, Dexi2A01G0021130, Dexi4A01G0012340, Dexi7A01G0003950, Dexi5A01G0007240, Dexi9B01G0039070, Dexi4A01G0007580, Dexi8B01G0010470,
Dexi2A01G0017890, Dexi2B01G0018080, Dexi3B01G0017170, Dexi2A01G0021110, Dexi2A01G0028780, Dexi5A01G0029960, Dexi3A01G0010520, Dexi2B01G0027540, Dexi4B01G0008820, Dexi2B01G0027560, Dexi7B01G0004890, Dexi1A01G0025930, Dexi4A01G0001270, Dexi7B01G0004870, Dexi7A01G0002930, Dexi2A01G0031940, Dexi4A01G0001260, Dexi2B01G0027520, Dexi4B01G0012580, Dexi7B01G0004880, Dexi7B01G0008840, Dexi7A01G0007790, Dexi2A01G0024650, Dexi6A01G0009250, Dexi2B01G0008730,
Dexi7A01G0023660, Dexi2B01G0027550, Dexi7B01G0004850, Dexi2A01G0019290

Threonine-type peptidase activities (4):
Dexi5A01G0006390, Dexi5B01G0006900, Dexi7A01G0008630, Dexi7B01G0009470

Metallopeptidase activities (121):
Dexi1A01G0001460, Dexi1A01G0001500, Dexi1A01G0009310, Dexi1A01G0014590, Dexi1A01G0019380, Dexi1A01G0023290, Dexi1A01G0026650, Dexi1A01G0026800, Dexi1A01G0027000, Dexi1A01G0028340, Dexi1A01G0030040, Dexi1B01G0001460, Dexi1B01G0008940, Dexi1B01G0013730, Dexi1B01G0018040, Dexi1B01G0022280, Dexi1B01G0025470, Dexi1B01G0025840, Dexi1B01G0027080, Dexi1B01G0028880, Dexi1B01G0031350, Dexi2A01G0008910, Dexi2A01G0008920, Dexi2A01G0008960, Dexi2A01G0008980,
Dexi2A01G0010090, Dexi2A01G0015880, Dexi2A01G0027880, Dexi2A01G0030820, Dexi2B01G0008140, Dexi2B01G0008150, Dexi2B01G0008170, Dexi2B01G0014870, Dexi2B01G0026480, Dexi3A01G0014630, Dexi3A01G0021840, Dexi3B01G0006330, Dexi3B01G0014830, Dexi3B01G0022460, Dexi4A01G0003070, Dexi4A01G0009150, Dexi4A01G0009820, Dexi4A01G0020390, Dexi4A01G0021580, Dexi4A01G0021860, Dexi4A01G0024120, Dexi4B01G0003290, Dexi4B01G0009500, Dexi4B01G0010160, Dexi4B01G0019800,
Dexi4B01G0020840, Dexi4B01G0021100, Dexi4B01G0023470, Dexi5A01G0010500, Dexi5A01G0010510, Dexi5A01G0015540, Dexi5A01G0017590, Dexi5A01G0017670, Dexi5A01G0017680, Dexi5A01G0017900, Dexi5A01G0020530, Dexi5A01G0024740, Dexi5A01G0026420, Dexi5A01G0026430, Dexi5A01G0026590, Dexi5A01G0028320, Dexi5A01G0028940, Dexi5A01G0032260, Dexi5A01G0035750, Dexi5A01G0036290, Dexi5A01G0040010, Dexi5B01G0010790, Dexi5B01G0017900, Dexi5B01G0017990, Dexi5B01G0018000,
Dexi5B01G0018270, Dexi5B01G0020640, Dexi5B01G0024960, Dexi5B01G0026670, Dexi5B01G0026680, Dexi5B01G0026820, Dexi5B01G0028580, Dexi5B01G0029190, Dexi5B01G0032400, Dexi5B01G0035740, Dexi5B01G0036250, Dexi5B01G0039680, Dexi6A01G0002560, Dexi6A01G0007750, Dexi6A01G0012690, Dexi6A01G0012700, Dexi6A01G0020120, Dexi6A01G0021520, Dexi6B01G0002490, Dexi6B01G0006470, Dexi6B01G0010890, Dexi6B01G0010900, Dexi6B01G0019170, Dexi6B01G0020530, Dexi7A01G0012870,
Dexi7A01G0012930, Dexi7B01G0013650, Dexi7B01G0013720, Dexi9A01G0001930, Dexi9A01G0001940, Dexi9A01G0003420, Dexi9A01G0005900, Dexi9A01G0010050, Dexi9A01G0029150, Dexi9A01G0035480, Dexi9A01G0036570, Dexi9B01G0003160, Dexi9B01G0005630, Dexi9B01G0009610, Dexi9B01G0034160, Dexi9B01G0035230, DexiUA01G0005850, DexiUA01G0014260, DexiUA01G0020550, DexiUA01G0024470, DexiUA01G0027910

Protease inhibitor activities (96):
Dexi1A01G0002090, Dexi1A01G0002100, Dexi1A01G0002110, Dexi1A01G0002180, Dexi1A01G0002340, Dexi1A01G0004730, Dexi1A01G0022940, Dexi1B01G0002110, Dexi1B01G0002120, Dexi1B01G0002130, Dexi1B01G0002140, Dexi1B01G0002150, Dexi1B01G0002240, Dexi1B01G0002320, Dexi1B01G0004660, Dexi2A01G0015110, Dexi2A01G0015120, Dexi2A01G0015130, Dexi2A01G0016930, Dexi2B01G0014120, Dexi2B01G0014130, Dexi2B01G0015910, Dexi3A01G0005280, Dexi3A01G0008380, Dexi3A01G0008390,
Dexi3A01G0008400, Dexi3A01G0026530, Dexi3A01G0026900, Dexi3B01G0005280, Dexi3B01G0008510, Dexi3B01G0008530, Dexi3B01G0020660, Dexi3B01G0024790, Dexi3B01G0027350, Dexi3B01G0027670, Dexi3B01G0027680, Dexi3B01G0036430, Dexi4A01G0002460, Dexi4B01G0002790, Dexi5A01G0008250, Dexi5A01G0008260, Dexi5A01G0012410, Dexi5A01G0028020, Dexi5A01G0028030, Dexi5A01G0029930, Dexi5A01G0032450, Dexi5A01G0032460, Dexi5A01G0032470, Dexi5B01G0008760, Dexi5B01G0008770,
Dexi5B01G0012710, Dexi5B01G0028220, Dexi5B01G0028240, Dexi5B01G0030240, Dexi5B01G0032610, Dexi5B01G0032630, Dexi6A01G0003910, Dexi6A01G0007240, Dexi6A01G0007250, Dexi6A01G0007260, Dexi6B01G0003670, Dexi7A01G0000430, Dexi7A01G0000860, Dexi7A01G0013220, Dexi7A01G0013760, Dexi7B01G0001790, Dexi7B01G0014570, Dexi7B01G0014580, Dexi8A01G0008120, Dexi8A01G0008350, Dexi8A01G0012460, Dexi8B01G0007030, Dexi8B01G0007300, Dexi8B01G0007410, Dexi9A01G0003000,
Dexi9A01G0016290, Dexi9A01G0016300, Dexi9A01G0016370, Dexi9A01G0016380, Dexi9A01G0031300, Dexi9A01G0031310, Dexi9A01G0043420, Dexi9B01G0002740, Dexi9B01G0012030, Dexi9B01G0012040, Dexi9B01G0030160, Dexi9B01G0030170, Dexi9B01G0042680, DexiUA01G0002900, DexiUA01G0013040, DexiUA01G0013110, DexiUA01G0013250, DexiUA01G0014280, DexiUA01G0014290, DexiUA01G0016410, DexiUA01G0016750

MapMan bin: Protein homeostasis > proteolysis
Identifier: 19.4
Parent bin: Protein homeostasis
Child terms with annotated genes: Protein homeostasis > proteolysis > cysteine-type peptidase activities (81); Protein homeostasis > proteolysis > serine-type peptidase activities (288); Protein homeostasis > proteolysis > aspartic-type peptidase activities (229); Protein homeostasis > proteolysis > threonine-type peptidase activities (4); Protein homeostasis > proteolysis > metallopeptidase activities (121); Protein homeostasis > proteolysis > protease inhibitor activities (96)
